# Integrated stress response (ISR) signaling pathway - Sulfitobacter rhodophyticola
KEGG pathway srhd04156
Organism: Sulfitobacter rhodophyticola (Prokaryotes > Bacteria > Alphaproteobacteria > Sulfitobacter)
Genes are placed on KEGG's reference pathway by orthology. The organism may not use every step.
Only part of this genome's gene assignments is listed here.
Class: Cellular Processes > Cell growth and death

## Genes
- dnaK (AB4X18_14695): molecular chaperone DnaK [K04043]
- groL (AB4X18_20645): chaperonin GroEL [K04077; EC 5.6.1.7]
